# Carbohydrate metabolism > starch metabolism > biosynthesis > ISA1-ISA2 isoamylase-type starch debranching complex

Organism: Brassica oleracea
Source: MapMan bin assignment (PLAZA 5.0)

Carbohydrate metabolism > starch metabolism > biosynthesis > ISA1-ISA2 isoamylase-type starch debranching complex > component ISA1 (1):
- BolC4t22374H

Carbohydrate metabolism > starch metabolism > biosynthesis > ISA1-ISA2 isoamylase-type starch debranching complex > component ISA2 (2):
BolC5t28961H, BolC8t46852H

Identifier: 3.2.2.6
Parent bin: Carbohydrate metabolism > starch metabolism > biosynthesis
Child terms with annotated genes: Carbohydrate metabolism > starch metabolism > biosynthesis > ISA1-ISA2 isoamylase-type starch debranching complex > component ISA1 (1); Carbohydrate metabolism > starch metabolism > biosynthesis > ISA1-ISA2 isoamylase-type starch debranching complex > component ISA2 (2)
